One subsystem of AGORA2 Enterococcus gallinarum ERR2221329, a genome-scale metabolic model of Enterococcus gallinarum ERR2221329, version 2.01: 6 reactions and 5 genes.

reaction | equation | compartment | EC | gene rule | PMID
arabinotriose arabinosidase | Arabinotriose + 2 Water -> 3 L-arabinose | extracellular space | 3.2.1.55 | ERR2221329.contigs.RAST.CDS.2159 | -
a-galactosidase (stachyose) | Water + Stachyose <-> D-Galactose + Raffinose | cytosol | 3.2.1.22 | ERR2221329.contigs.RAST.CDS.873 or ERR2221329.contigs.RAST.CDS.2791 or ERR2221329.contigs.RAST.CDS.2854 | -
Raffinose galactohydrolase | Water + Raffinose -> D-Galactose + Sucrose | cytosol | 3.2.1.22 | ERR2221329.contigs.RAST.CDS.2791 or ERR2221329.contigs.RAST.CDS.2854 or ERR2221329.contigs.RAST.CDS.873 | -
sucrose hydrolyzing enzyme | Water + Sucrose -> D-Fructose + D-glucose | cytosol | 3.2.1.26 | - | -
raffinose hydrolyzing enzyme | Water + Raffinose -> D-Fructose + Melibiose | cytosol | 3.2.1.26 | ERR2221329.contigs.RAST.CDS.2755 | -
a-galactosidase (melibiose) | Water + Melibiose -> D-Galactose + D-glucose | cytosol | 3.2.1.22 | ERR2221329.contigs.RAST.CDS.873 or ERR2221329.contigs.RAST.CDS.2854 or ERR2221329.contigs.RAST.CDS.2791 | -

Subsystem: Plant polysaccharide degradation